Organism: Paramagnetospirillum kuznetsovii. Proteins placed by automatic annotation (unreviewed entries).

Sub-pathway: L-serine from 3-phospho-D-glycerate
Step 1 of 3: phosphoglycerate dehydrogenase (EC 1.1.1.95); 2-oxoglutarate reductase (EC 1.1.1.399). Genes: CU669_18125 (A0A364NTT2)
  (2R)-3-phosphoglycerate + NAD(+) = 3-phosphooxypyruvate + NADH + H(+) [RHEA:12641]
  (R)-2-hydroxyglutarate + NAD(+) = 2-oxoglutarate + NADH + H(+) [RHEA:49612]
Step 2 of 3: phosphoserine transaminase (EC 2.6.1.52). Genes: CU669_18130 (A0A364NTP9)
  O-phospho-L-serine + 2-oxoglutarate = 3-phosphooxypyruvate + L-glutamate [RHEA:14329]
Step 3 of 3: phosphoserine phosphatase (EC 3.1.3.3). Genes: serB (CU669_14310, A0A364NW84)
  O-phospho-D-serine + H2O = D-serine + phosphate [RHEA:24873]
  O-phospho-L-serine + H2O = L-serine + phosphate [RHEA:21208]

Pathway: L-serine biosynthesis (amino-acid biosynthesis) in Paramagnetospirillum kuznetsovii.
